LOC107765238 targets (part 7 of 7)
Nicotiana tabacum, PlantRegMap

Genes with the motif in their promoter, continued:
LOC107822635, LOC107822643, LOC107822657, LOC107822658, LOC107822662, LOC107822669, LOC107822675, LOC107822676, LOC107822685, LOC107822710, LOC107822714, LOC107822724, LOC107822726, LOC107822735, LOC107822737, LOC107822740, LOC107822755, LOC107822757, LOC107822760, LOC107822766, LOC107822769, LOC107822774, LOC107822778, LOC107822779, LOC107822791,
LOC107822795, LOC107822798, LOC107822805, LOC107822806, LOC107822810, LOC107822819, LOC107822823, LOC107822824, LOC107822826, LOC107822829, LOC107822838, LOC107822839, LOC107822844, LOC107822848, LOC107822857, LOC107822864, LOC107822867, LOC107822874, LOC107822879, LOC107822880, LOC107822884, LOC107822887, LOC107822890, LOC107822893, LOC107822894,
LOC107822902, LOC107822903, LOC107822904, LOC107822915, LOC107822917, LOC107822918, LOC107822925, LOC107822927, LOC107822929, LOC107822933, LOC107822942, LOC107822945, LOC107822948, LOC107822949, LOC107822961, LOC107822973, LOC107822980, LOC107822981, LOC107822983, LOC107822988, LOC107822995, LOC107822999, LOC107823005, LOC107823012, LOC107823022,
LOC107823025, LOC107823027, LOC107823028, LOC107823037, LOC107823038, LOC107823041, LOC107823042, LOC107823043, LOC107823053, LOC107823060, LOC107823063, LOC107823074, LOC107823079, LOC107823080, LOC107823083, LOC107823092, LOC107823098, LOC107823108, LOC107823115, LOC107823116, LOC107823119, LOC107823128, LOC107823134, LOC107823138, LOC107823143,
LOC107823145, LOC107823148, LOC107823156, LOC107823159, LOC107823170, LOC107823172, LOC107823173, LOC107823174, LOC107823190, LOC107823193, LOC107823200, LOC107823204, LOC107823214, LOC107823218, LOC107823219, LOC107823221, LOC107823228, LOC107823232, LOC107823238, LOC107823244, LOC107823247, LOC107823248, LOC107823255, LOC107823258, LOC107823270,
LOC107823279, LOC107823280, LOC107823295, LOC107823296, LOC107823297, LOC107823305, LOC107823316, LOC107823321, LOC107823324, LOC107823330, LOC107823345, LOC107823346, LOC107823347, LOC107823349, LOC107823353, LOC107823354, LOC107823356, LOC107823359, LOC107823360, LOC107823361, LOC107823377, LOC107823385, LOC107823393, LOC107823394, LOC107823397,
LOC107823401, LOC107823402, LOC107823405, LOC107823407, LOC107823409, LOC107823413, LOC107823423, LOC107823434, LOC107823440, LOC107823443, LOC107823444, LOC107823451, LOC107823487, LOC107823492, LOC107823493, LOC107823497, LOC107823519, LOC107823521, LOC107823522, LOC107823527, LOC107823542, LOC107823547, LOC107823550, LOC107823555, LOC107823558,
LOC107823560, LOC107823566, LOC107823568, LOC107823573, LOC107823593, LOC107823601, LOC107823604, LOC107823614, LOC107823622, LOC107823625, LOC107823629, LOC107823631, LOC107823633, LOC107823634, LOC107823641, LOC107823642, LOC107823648, LOC107823654, LOC107823659, LOC107823660, LOC107823661, LOC107823670, LOC107823672, LOC107823675, LOC107823682,
LOC107823697, LOC107823704, LOC107823706, LOC107823713, LOC107823718, LOC107823725, LOC107823731, LOC107823739, LOC107823741, LOC107823743, LOC107823745, LOC107823748, LOC107823749, LOC107823751, LOC107823767, LOC107823789, LOC107823790, LOC107823798, LOC107823808, LOC107823811, LOC107823816, LOC107823825, LOC107823828, LOC107823835, LOC107823842,
LOC107823868, LOC107823869, LOC107823872, LOC107823875, LOC107823876, LOC107823879, LOC107823889, LOC107823897, LOC107823899, LOC107823902, LOC107823904, LOC107823905, LOC107823913, LOC107823916, LOC107823918, LOC107823931, LOC107823936, LOC107823941, LOC107823942, LOC107823949, LOC107823964, LOC107823968, LOC107823973, LOC107823975, LOC107823978,
LOC107823982, LOC107824010, LOC107824019, LOC107824020, LOC107824022, LOC107824024, LOC107824026, LOC107824031, LOC107824032, LOC107824033, LOC107824036, LOC107824037, LOC107824047, LOC107824051, LOC107824052, LOC107824064, LOC107824065, LOC107824067, LOC107824069, LOC107824070, LOC107824075, LOC107824089, LOC107824092, LOC107824094, LOC107824114,
LOC107824117, LOC107824121, LOC107824129, LOC107824134, LOC107824139, LOC107824142, LOC107824144, LOC107824158, LOC107824164, LOC107824170, LOC107824175, LOC107824179, LOC107824183, LOC107824192, LOC107824193, LOC107824197, LOC107824201, LOC107824203, LOC107824206, LOC107824211, LOC107824217, LOC107824225, LOC107824226, LOC107824238, LOC107824240,
LOC107824252, LOC107824253, LOC107824259, LOC107824293, LOC107824294, LOC107824302, LOC107824309, LOC107824310, LOC107824312, LOC107824318, LOC107824323, LOC107824331, LOC107824333, LOC107824339, LOC107824343, LOC107824347, LOC107824350, LOC107824363, LOC107824377, LOC107824388, LOC107824389, LOC107824399, LOC107824400, LOC107824403, LOC107824408,
LOC107824415, LOC107824437, LOC107824441, LOC107824442, LOC107824443, LOC107824450, LOC107824453, LOC107824465, LOC107824468, LOC107824470, LOC107824474, LOC107824481, LOC107824486, LOC107824495, LOC107824499, LOC107824503, LOC107824504, LOC107824507, LOC107824508, LOC107824509, LOC107824522, LOC107824524, LOC107824525, LOC107824530, LOC107824532,
LOC107824541, LOC107824546, LOC107824547, LOC107824560, LOC107824566, LOC107824569, LOC107824570, LOC107824572, LOC107824579, LOC107824584, LOC107824586, LOC107824589, LOC107824592, LOC107824597, LOC107824614, LOC107824615, LOC107824626, LOC107824644, LOC107824659, LOC107824663, LOC107824666, LOC107824677, LOC107824679, LOC107824685, LOC107824686,
LOC107824690, LOC107824694, LOC107824706, LOC107824709, LOC107824729, LOC107824744, LOC107824745, LOC107824757, LOC107824759, LOC107824760, LOC107824761, LOC107824777, LOC107824778, LOC107824782, LOC107824796, LOC107824802, LOC107824804, LOC107824805, LOC107824807, LOC107824808, LOC107824814, LOC107824816, LOC107824829, LOC107824830, LOC107824831,
LOC107824833, LOC107824837, LOC107824839, LOC107824843, LOC107824855, LOC107824865, LOC107824869, LOC107824874, LOC107824883, LOC107824884, LOC107824886, LOC107824891, LOC107824894, LOC107824899, LOC107824905, LOC107824917, LOC107824918, LOC107824923, LOC107824927, LOC107824929, LOC107824932, LOC107824935, LOC107824954, LOC107824956, LOC107824958,
LOC107824960, LOC107824984, LOC107824991, LOC107824992, LOC107825010, LOC107825021, LOC107825022, LOC107825023, LOC107825026, LOC107825028, LOC107825029, LOC107825034, LOC107825035, LOC107825036, LOC107825050, LOC107825057, LOC107825058, LOC107825065, LOC107825067, LOC107825068, LOC107825084, LOC107825086, LOC107825093, LOC107825102, LOC107825110,
LOC107825115, LOC107825118, LOC107825126, LOC107825137, LOC107825140, LOC107825144, LOC107825145, LOC107825153, LOC107825154, LOC107825155, LOC107825158, LOC107825166, LOC107825168, LOC107825170, LOC107825171, LOC107825177, LOC107825183, LOC107825184, LOC107825191, LOC107825193, LOC107825202, LOC107825205, LOC107825210, LOC107825219, LOC107825226,
LOC107825227, LOC107825240, LOC107825257, LOC107825258, LOC107825260, LOC107825273, LOC107825285, LOC107825298, LOC107825299, LOC107825301, LOC107825304, LOC107825327, LOC107825329, LOC107825336, LOC107825345, LOC107825349, LOC107825397, LOC107825403, LOC107825404, LOC107825410, LOC107825427, LOC107825434, LOC107825446, LOC107825457, LOC107825460,
LOC107825461, LOC107825474, LOC107825475, LOC107825479, LOC107825480, LOC107825487, LOC107825491, LOC107825492, LOC107825495, LOC107825500, LOC107825501, LOC107825504, LOC107825507, LOC107825511, LOC107825514, LOC107825518, LOC107825521, LOC107825526, LOC107825539, LOC107825543, LOC107825560, LOC107825562, LOC107825575, LOC107825577, LOC107825583,
LOC107825584, LOC107825587, LOC107825588, LOC107825593, LOC107825618, LOC107825621, LOC107825625, LOC107825638, LOC107825653, LOC107825680, LOC107825688, LOC107825691, LOC107825695, LOC107825702, LOC107825706, LOC107825725, LOC107825731, LOC107825733, LOC107825739, LOC107825742, LOC107825745, LOC107825753, LOC107825761, LOC107825766, LOC107825768,
LOC107825772, LOC107825774, LOC107825775, LOC107825777, LOC107825789, LOC107825792, LOC107825794, LOC107825801, LOC107825802, LOC107825805, LOC107825834, LOC107825844, LOC107825848, LOC107825853, LOC107825854, LOC107825858, LOC107825859, LOC107825861, LOC107825862, LOC107825870, LOC107825890, LOC107825892, LOC107825903, LOC107825904, LOC107825906,
LOC107825923, LOC107825929, LOC107825933, LOC107825936, LOC107825941, LOC107825946, LOC107825957, LOC107825960, LOC107825961, LOC107825964, LOC107825967, LOC107825969, LOC107825973, LOC107825976, LOC107825977, LOC107825981, LOC107825984, LOC107825986, LOC107825990, LOC107825994, LOC107826007, LOC107826010, LOC107826018, LOC107826030, LOC107826044,
LOC107826045, LOC107826060, LOC107826065, LOC107826075, LOC107826079, LOC107826084, LOC107826086, LOC107826088, LOC107826089, LOC107826096, LOC107826100, LOC107826127, LOC107826129, LOC107826146, LOC107826153, LOC107826158, LOC107826163, LOC107826164, LOC107826165, LOC107826166, LOC107826167, LOC107826174, LOC107826177, LOC107826189, LOC107826193,
LOC107826209, LOC107826210, LOC107826216, LOC107826218, LOC107826220, LOC107826232, LOC107826242, LOC107826256, LOC107826257, LOC107826258, LOC107826262, LOC107826263, LOC107826264, LOC107826272, LOC107826277, LOC107826278, LOC107826285, LOC107826286, LOC107826293, LOC107826305, LOC107826306, LOC107826308, LOC107826311, LOC107826312, LOC107826316,
LOC107826318, LOC107826326, LOC107826329, LOC107826337, LOC107826343, LOC107826345, LOC107826354, LOC107826355, LOC107826360, LOC107826361, LOC107826371, LOC107826383, LOC107826389, LOC107826392, LOC107826396, LOC107826412, LOC107826419, LOC107826424, LOC107826429, LOC107826430, LOC107826436, LOC107826440, LOC107826442, LOC107826444, LOC107826452,
LOC107826459, LOC107826462, LOC107826466, LOC107826468, LOC107826477, LOC107826489, LOC107826517, LOC107826519, LOC107826520, LOC107826521, LOC107826530, LOC107826532, LOC107826535, LOC107826591, LOC107826592, LOC107826593, LOC107826596, LOC107826599, LOC107826601, LOC107826605, LOC107826611, LOC107826613, LOC107826616, LOC107826619, LOC107826621,
LOC107826641, LOC107826647, LOC107826650, LOC107826658, LOC107826659, LOC107826678, LOC107826685, LOC107826686, LOC107826691, LOC107826694, LOC107826695, LOC107826698, LOC107826708, LOC107826723, LOC107826725, LOC107826737, LOC107826738, LOC107826739, LOC107826742, LOC107826743, LOC107826744, LOC107826761, LOC107826762, LOC107826767, LOC107826773,
LOC107826786, LOC107826788, LOC107826795, LOC107826799, LOC107826806, LOC107826814, LOC107826820, LOC107826845, LOC107826846, LOC107826851, LOC107826856, LOC107826860, LOC107826861, LOC107826864, LOC107826873, LOC107826882, LOC107826884, LOC107826888, LOC107826890, LOC107826896, LOC107826900, LOC107826904, LOC107826905, LOC107826914, LOC107826915,
LOC107826916, LOC107826918, LOC107826921, LOC107826931, LOC107826938, LOC107826939, LOC107826956, LOC107826960, LOC107826961, LOC107826966, LOC107826971, LOC107826973, LOC107826981, LOC107826988, LOC107826989, LOC107826999, LOC107827001, LOC107827005, LOC107827009, LOC107827010, LOC107827016, LOC107827035, LOC107827042, LOC107827044, LOC107827045,
LOC107827060, LOC107827061, LOC107827067, LOC107827073, LOC107827079, LOC107827080, LOC107827081, LOC107827099, LOC107827100, LOC107827101, LOC107827107, LOC107827108, LOC107827116, LOC107827129, LOC107827130, LOC107827141, LOC107827145, LOC107827156, LOC107827160, LOC107827162, LOC107827168, LOC107827177, LOC107827183, LOC107827184, LOC107827188,
LOC107827198, LOC107827199, LOC107827200, LOC107827201, LOC107827221, LOC107827222, LOC107827223, LOC107827224, LOC107827234, LOC107827237, LOC107827245, LOC107827246, LOC107827247, LOC107827249, LOC107827259, LOC107827260, LOC107827266, LOC107827269, LOC107827275, LOC107827278, LOC107827285, LOC107827292, LOC107827293, LOC107827299, LOC107827305,
LOC107827308, LOC107827320, LOC107827326, LOC107827331, LOC107827334, LOC107827346, LOC107827351, LOC107827352, LOC107827355, LOC107827356, LOC107827365, LOC107827371, LOC107827372, LOC107827374, LOC107827379, LOC107827380, LOC107827396, LOC107827404, LOC107827405, LOC107827406, LOC107827417, LOC107827420, LOC107827422, LOC107827426, LOC107827427,
LOC107827429, LOC107827435, LOC107827444, LOC107827456, LOC107827462, LOC107827467, LOC107827470, LOC107827477, LOC107827479, LOC107827485, LOC107827486, LOC107827488, LOC107827489, LOC107827508, LOC107827509, LOC107827522, LOC107827531, LOC107827535, LOC107827537, LOC107827540, LOC107827556, LOC107827557, LOC107827563, LOC107827566, LOC107827569,
LOC107827577, LOC107827579, LOC107827583, LOC107827584, LOC107827585, LOC107827588, LOC107827594, LOC107827598, LOC107827604, LOC107827606, LOC107827609, LOC107827619, LOC107827622, LOC107827629, LOC107827630, LOC107827632, LOC107827650, LOC107827651, LOC107827657, LOC107827669, LOC107827682, LOC107827695, LOC107827700, LOC107827704, LOC107827708,
LOC107827715, LOC107827719, LOC107827720, LOC107827726, LOC107827734, LOC107827735, LOC107827737, LOC107827748, LOC107827751, LOC107827765, LOC107827768, LOC107827771, LOC107827779, LOC107827781, LOC107827782, LOC107827784, LOC107827785, LOC107827796, LOC107827798, LOC107827807, LOC107827818, LOC107827821, LOC107827822, LOC107827823, LOC107827847,
LOC107827851, LOC107827852, LOC107827855, LOC107827859, LOC107827862, LOC107827882, LOC107827886, LOC107827890, LOC107827895, LOC107827912, LOC107827927, LOC107827928, LOC107827931, LOC107827932, LOC107827933, LOC107827935, LOC107827937, LOC107827939, LOC107827941, LOC107827945, LOC107827958, LOC107827965, LOC107827976, LOC107827985, LOC107827994,
LOC107827998, LOC107828004, LOC107828005, LOC107828006, LOC107828011, LOC107828017, LOC107828040, LOC107828043, LOC107828046, LOC107828048, LOC107828055, LOC107828062, LOC107828066, LOC107828075, LOC107828085, LOC107828088, LOC107828092, LOC107828104, LOC107828108, LOC107828110, LOC107828112, LOC107828134, LOC107828144, LOC107828145, LOC107828148,
LOC107828170, LOC107828188, LOC107828197, LOC107828210, LOC107828221, LOC107828228, LOC107828230, LOC107828238, LOC107828239, LOC107828240, LOC107828244, LOC107828249, LOC107828254, LOC107828263, LOC107828264, LOC107828265, LOC107828267, LOC107828276, LOC107828278, LOC107828284, LOC107828286, LOC107828287, LOC107828307, LOC107828308, LOC107828313,
LOC107828319, LOC107828321, LOC107828328, LOC107828332, LOC107828343, LOC107828346, LOC107828357, LOC107828366, LOC107828375, LOC107828384, LOC107828393, LOC107828413, LOC107828419, LOC107828420, LOC107828422, LOC107828424, LOC107828425, LOC107828439, LOC107828441, LOC107828448, LOC107828451, LOC107828452, LOC107828467, LOC107828472, LOC107828473,
LOC107828474, LOC107828481, LOC107828483, LOC107828487, LOC107828489, LOC107828526, LOC107828535, LOC107828540, LOC107828543, LOC107828552, LOC107828565, LOC107828567, LOC107828576, LOC107828581, LOC107828587, LOC107828591, LOC107828611, LOC107828613, LOC107828638, LOC107828640, LOC107828643, LOC107828649, LOC107828660, LOC107828664, LOC107828666,
LOC107828668, LOC107828672, LOC107828687, LOC107828693, LOC107828699, LOC107828701, LOC107828709, LOC107828710, LOC107828719, LOC107828723, LOC107828730, LOC107828731, LOC107828732, LOC107828736, LOC107828737, LOC107828746, LOC107828758, LOC107828762, LOC107828766, LOC107828773, LOC107828775, LOC107828779, LOC107828780, LOC107828783, LOC107828796,
LOC107828798, LOC107828801, LOC107828804, LOC107828814, LOC107828839, LOC107828850, LOC107828854, LOC107828858, LOC107828863, LOC107828873, LOC107828876, LOC107828880, LOC107828883, LOC107828885, LOC107828886, LOC107828892, LOC107828907, LOC107828911, LOC107828927, LOC107828928, LOC107828931, LOC107828933, LOC107828938, LOC107828940, LOC107828949,
LOC107828955, LOC107828957, LOC107828968, LOC107828978, LOC107828984, LOC107828991, LOC107829010, LOC107829011, LOC107829019, LOC107829020, LOC107829028, LOC107829033, LOC107829034, LOC107829038, LOC107829047, LOC107829049, LOC107829060, LOC107829068, LOC107829076, LOC107829083, LOC107829084, LOC107829098, LOC107829102, LOC107829103, LOC107829104,
LOC107829113, LOC107829118, LOC107829141, LOC107829144, LOC107829145, LOC107829165, LOC107829168, LOC107829170, LOC107829182, LOC107829187, LOC107829190, LOC107829193, LOC107829195, LOC107829199, LOC107829202, LOC107829209, LOC107829217, LOC107829233, LOC107829241, LOC107829250, LOC107829255, LOC107829259, LOC107829262, LOC107829283, LOC107829285,
LOC107829291, LOC107829293, LOC107829295, LOC107829301, LOC107829321, LOC107829327, LOC107829330, LOC107829331, LOC107829346, LOC107829354, LOC107829369, LOC107829370, LOC107829375, LOC107829383, LOC107829384, LOC107829387, LOC107829388, LOC107829391, LOC107829392, LOC107829393, LOC107829396, LOC107829397, LOC107829399, LOC107829409, LOC107829413,
LOC107829414, LOC107829416, LOC107829434, LOC107829443, LOC107829458, LOC107829460, LOC107829461, LOC107829471, LOC107829474, LOC107829484, LOC107829488, LOC107829491, LOC107829493, LOC107829498, LOC107829502, LOC107829517, LOC107829523, LOC107829524, LOC107829527, LOC107829529, LOC107829531, LOC107829532, LOC107829540, LOC107829543, LOC107829548,
LOC107829567, LOC107829568, LOC107829569, LOC107829571, LOC107829584, LOC107829586, LOC107829599, LOC107829603, LOC107829624, LOC107829628, LOC107829636, LOC107829640, LOC107829646, LOC107829652, LOC107829653, LOC107829655, LOC107829659, LOC107829661, LOC107829668, LOC107829669, LOC107829679, LOC107829685, LOC107829690, LOC107829692, LOC107829697,
LOC107829707, LOC107829711, LOC107829714, LOC107829718, LOC107829719, LOC107829738, LOC107829741, LOC107829754, LOC107829772, LOC107829773, LOC107829777, LOC107829781, LOC107829782, LOC107829786, LOC107829788, LOC107829789, LOC107829790, LOC107829798, LOC107829801, LOC107829809, LOC107829810, LOC107829811, LOC107829816, LOC107829824, LOC107829827,
LOC107829833, LOC107829835, LOC107829842, LOC107829845, LOC107829848, LOC107829850, LOC107829860, LOC107829868, LOC107829879, LOC107829884, LOC107829885, LOC107829887, LOC107829888, LOC107829905, LOC107829910, LOC107829924, LOC107829925, LOC107829929, LOC107829930, LOC107829933, LOC107829935, LOC107829947, LOC107829948, LOC107829951, LOC107829954,
LOC107829962, LOC107829970, LOC107829977, LOC107829981, LOC107829983, LOC107829989, LOC107829997, LOC107830000, LOC107830006, LOC107830015, LOC107830017, LOC107830024, LOC107830026, LOC107830028, LOC107830037, LOC107830044, LOC107830045, LOC107830049, LOC107830053, LOC107830060, LOC107830068, LOC107830070, LOC107830091, LOC107830099, LOC107830103,
LOC107830104, LOC107830115, LOC107830125, LOC107830130, LOC107830137, LOC107830140, LOC107830151, LOC107830153, LOC107830157, LOC107830158, LOC107830166, LOC107830168, LOC107830175, LOC107830176, LOC107830187, LOC107830188, LOC107830200, LOC107830201, LOC107830216, LOC107830219, LOC107830232, LOC107830240, LOC107830248, LOC107830249, LOC107830250,
LOC107830253, LOC107830265, LOC107830269, LOC107830278, LOC107830284, LOC107830292, LOC107830299, LOC107830309, LOC107830318, LOC107830319, LOC107830334, LOC107830339, LOC107830344, LOC107830346, LOC107830347, LOC107830350, LOC107830356, LOC107830362, LOC107830364, LOC107830371, LOC107830381, LOC107830382, LOC107830383, LOC107830384, LOC107830397,
LOC107830399, LOC107830400, LOC107830404, LOC107830410, LOC107830422, LOC107830424, LOC107830435, LOC107830437, LOC107830439, LOC107830446, LOC107830447, LOC107830451, LOC107830456, LOC107830459, LOC107830464, LOC107830469, LOC107830472, LOC107830473, LOC107830477, LOC107830480, LOC107830481, LOC107830489, LOC107830494, LOC107830498, LOC107830501,
LOC107830502, LOC107830507, LOC107830510, LOC107830514, LOC107830515, LOC107830516, LOC107830523, LOC107830525, LOC107830530, LOC107830531, LOC107830532, LOC107830535, LOC107830549, LOC107830557, LOC107830559, LOC107830568, LOC107830569, LOC107830577, LOC107830580, LOC107830582, LOC107830585, LOC107830592, LOC107830595, LOC107830610, LOC107830614,
LOC107830629, LOC107830631, LOC107830632, LOC107830636, LOC107830645, LOC107830647, LOC107830652, LOC107830658, LOC107830669, LOC107830670, LOC107830671, LOC107830684, LOC107830686, LOC107830697, LOC107830702, LOC107830704, LOC107830711, LOC107830712, LOC107830714, LOC107830724, LOC107830731, LOC107830734, LOC107830736, LOC107830753, LOC107830765,
LOC107830771, LOC107830774, LOC107830789, LOC107830791, LOC107830792, LOC107830794, LOC107830799, LOC107830807, LOC107830809, LOC107830818, LOC107830832, LOC107830835, LOC107830837, LOC107830842, LOC107830847, LOC107830855, LOC107830856, LOC107830866, LOC107830878, LOC107830880, LOC107830881, LOC107830882, LOC107830886, LOC107830890, LOC107830891,
LOC107830896, LOC107830897, LOC107830899, LOC107830901, LOC107830907, LOC107830909, LOC107830924, LOC107830926, LOC107830928, LOC107830935, LOC107830936, LOC107830940, LOC107830943, LOC107830954, LOC107830955, LOC107830956, LOC107830961, LOC107830964, LOC107830975, LOC107830976, LOC107830979, LOC107830982, LOC107830984, LOC107830985, LOC107830994,
LOC107831002, LOC107831004, LOC107831007, LOC107831008, LOC107831014, LOC107831015, LOC107831019, LOC107831030, LOC107831036, LOC107831041, LOC107831048, LOC107831054, LOC107831065, LOC107831073, LOC107831075, LOC107831076, LOC107831089, LOC107831093, LOC107831105, LOC107831120, LOC107831121, LOC107831123, LOC107831124, LOC107831127, LOC107831142,
LOC107831154, LOC107831156, LOC107831166, LOC107831167, LOC107831172, LOC107831173, LOC107831175, LOC107831176, LOC107831178, LOC107831179, LOC107831181, LOC107831187, LOC107831192, LOC107831198, LOC107831209, LOC107831211, LOC107831214, LOC107831216, LOC107831217, LOC107831220, LOC107831227, LOC107831231, LOC107831243, LOC107831246, LOC107831252,
LOC107831261, LOC107831279, LOC107831280, LOC107831292, LOC107831306, LOC107831322, LOC107831330, LOC107831331, LOC107831332, LOC107831334, LOC107831335, LOC107831338, LOC107831352, LOC107831358, LOC107831359, LOC107831368, LOC107831369, LOC107831372, LOC107831376, LOC107831393, LOC107831395, LOC107831398, LOC107831407, LOC107831410, LOC107831412,
LOC107831417, LOC107831419, LOC107831421, LOC107831422, LOC107831424, LOC107831434, LOC107831441, LOC107831445, LOC107831454, LOC107831455, LOC107831461, LOC107831465, LOC107831467, LOC107831473, LOC107831477, LOC107831478, LOC107831480, LOC107831497, LOC107831501, LOC107831503, LOC107831520, LOC107831525, LOC107831533, LOC107831541, LOC107831543,
LOC107831547, LOC107831548, LOC107831556, LOC107831560, LOC107831564, LOC107831568, LOC107831572, LOC107831577, LOC107831579, LOC107831582, LOC107831586, LOC107831587, LOC107831598, LOC107831604, LOC107831610, LOC107831624, LOC107831626, LOC107831628, LOC107831630, LOC107831640, LOC107831641, LOC107831642, LOC107831644, LOC107831647, LOC107831648,
LOC107831651, LOC107831660, LOC107831661, LOC107831669, LOC107831674, LOC107831680, LOC107831683, LOC107831697, LOC107831725, LOC107831734, LOC107831736, LOC107831751, LOC107831752, LOC107831753, LOC107831770, LOC107831771, LOC107831774, LOC107831775, LOC107831789, LOC107831802, LOC107831816, LOC107831817, LOC107831824, LOC107831838, LOC107831842,
LOC107831847, LOC107831850, LOC107831851, LOC107831852, LOC107831857, LOC107831862, LOC107831863, LOC107831865, LOC107831866, LOC107831868, LOC107831877, LOC107831884, LOC107831887, LOC107831888, LOC107831890, LOC107831895, LOC107831896, LOC107831897, LOC107831900, LOC107831906, LOC107831921, LOC107831922, LOC107831927, LOC107831952, LOC107831956,
LOC107831958, LOC107831963, LOC107831965, LOC107831972, LOC107831976, LOC107831978, LOC107831982, LOC107831986, LOC107831987, LOC107831993, LOC107831999, LOC107832001, LOC107832007, LOC107832011, LOC107832024, LOC107832028, LOC107832033, LOC107832034, LOC107832042, LOC107832043, LOC107832046, LOC107832066, LOC107832070, LOC107832072, LOC107832077,
LOC107832080, LOC107832081, LOC107832085, LOC107832087, LOC107832088, LOC107832103, LOC107832110, LOC107832114, LOC107832155, LOC107832156, LOC107832158, LOC107832171, LOC107832172, LOC107832177, LOC107832185, LOC107832187, LOC107832193, LOC107832195, LOC107832198, LOC107832200, LOC107832209, LOC107832215, LOC107832216, LOC107832217, LOC107832218,
LOC107832220, LOC107832229, LOC107832237, LOC107832243, LOC107832258, LOC107832261, LOC107832266, LOC107832272, LOC107832279, LOC107832281, LOC107832287, LOC107832288, LOC107832290, LOC107832292, LOC107832293, LOC107832299, LOC107832300, LOC107832303, LOC107832310, LOC107832315, LOC107832319, LOC107832323, LOC107832327, LOC107832340, LOC107832352,
LOC107832357, LOC107832365, LOC107832366, LOC107832374, LOC107832375, LOC107832391, LOC107832410, LOC107832416, LOC107832422, LOC107832423, LOC107832426, LOC107832434, LOC107832435, LOC107832443, LOC107832448, LOC107832450, LOC107832457, LOC107832462, LOC107832473, LOC107832475, LOC107832479, LOC107832490, LOC107832491, LOC107832493, LOC107832506,
LOC107832517, LOC107832528, LOC107832535, LOC107832539, LOC107832545, LOC107832550, LOC107832561, LOC107832562, LOC107832563, LOC107832564, LOC107832565, LOC107832566, LOC107832567, LOC107832568, LOC107832571, LOC107832574, LOC107832575, LOC107832576, LOC107832578, LOC107832584, LOC107832586, LOC107832589, LOC107832596, LOC107832598, LOC107832608,
LOC107832612, LOC107832613, LOC107832617, LOC107832618, LOC107832622, LOC107832624, LOC107832631, LOC107832632, LOC107832634, LOC107832636, LOC107832639, LOC107832643, LOC107832647, LOC107832659, LOC107832667, LOC107832675, LOC107832676, LOC107832682, LOC107832683, LOC107832694, LOC107832697, LOC107832698, LOC107832703, LOC107832705, LOC107832713,
LOC107832722, LOC107832729, LOC107832735, LOC107832742, LOC107832757, LOC107832761, LOC107832771, LOC107832773, LOC107832775, LOC107832783, LOC107832791, LOC107832793, LOC107832797, LOC107832801, LOC107832806, LOC107832809, LOC107832810, LOC107832814, LOC107832818, LOC107832820, LOC107832821, LOC107832823, LOC107832828, LOC107832830, LOC107832836,
LOC107832838, LOC107832839, LOC107832845, LOC107832846, LOC107832849, nad1, nad4, nad5, ndhF, ndhK, NitaCp023, orf104c, orf114a, orf116, orf116b, orf118, orf129d, orf159b, orf162, orf166a, orf171a, orf25, orf306, orf315, orfX,
psbH, psbT, rbcL, rpl2, rpl22, rpl32, rpl33, rpl36, rps12, rps19, rps2, rps3, rps4, TRNAA-AGC, TRNAA-CGC, TRNAA-UGC, TRNAC-GCA, TRNAD-GUC, TRNAE-CUC, TRNAE-UUC, TRNAF-GAA, TRNAG-CCC, TRNAG-GCC, TRNAG-UCC, TRNAH-GUG,
TRNAI-AAU, TRNAI-UAU, TRNAK-CUU, TRNAK-UUU, TRNAL-CAA, TRNAL-CAG, TRNAL-UAA, TRNAL-UAG, TRNAM-CAU, TRNAN-AUU, TRNAN-GUU, TRNAP-AGG, TRNAP-CGG, TRNAP-UGG, TRNAQ-CUG, TRNAQ-UUG, TRNAR-ACG, TRNAR-CCG, TRNAR-CCU, TRNAR-UCG, TRNAR-UCU, TRNAS-AGA, TRNAS-GCU, TRNAT-AGU, TRNAT-CGU,
TRNAT-GGU, TRNAT-UGU, TRNAV-AAC, TRNAV-CAC, TRNAV-UAC, TRNAW-CCA, TRNAY-GUA, trnC(gca), trnD(guc), trnE(uuc), trnfM(cau), trnG, trnH, trnI, trnI(cau), trnS, trnY(gua)
